EMBL GEMs Saprospira grandis str Lewin: Membrane Lipid Metabolism
Organism: Saprospira grandis str Lewin
50 reactions and 23 genes.
The model file names no subsystems; reactions are grouped by the subsystem or pathway that their identifiers have in BiGG, VMH, KEGG or MetaCyc, so a group may be only a fragment of its pathway.

- Butanoyl-CoA + FAD <-> Crotonoyl-CoA + FADH2 in the cytosol. Acyl-CoA dehydrogenase (butanoyl-CoA) (EC 1.3.99.3), encoded by WP_015693844.1 or WP_015694325.1.
- (S)-3-Hydroxybutanoyl-CoA <-> Crotonoyl-CoA + H2O in the cytosol. 3-hydroxyacyl-CoA dehydratase (3-hydroxybutanoyl-CoA) (EC 4.2.1.55), encoded by WP_015691550.1.
- FAD + Hexanoyl-CoA (n-C6:0CoA) <-> FADH2 + Trans-Hex-2-enoyl-CoA in the cytosol. Acyl-CoA dehydrogenase (hexanoyl-CoA) (EC 1.3.99.3), encoded by WP_015693844.1 or WP_015694325.1.
- (S)-3-Hydroxyhexanoyl-CoA <-> H2O + Trans-Hex-2-enoyl-CoA in the cytosol. 3-hydroxyacyl-CoA dehydratase (3-hydroxyhexanoyl-CoA) (EC 4.2.1.74), encoded by WP_015691550.1.
- FAD + Octanoyl-CoA (n-C8:0CoA) <-> FADH2 + Trans-Oct-2-enoyl-CoA in the cytosol. Acyl-CoA dehydrogenase (octanoyl-CoA) (EC 1.3.99.3), encoded by WP_015693844.1 or WP_015694325.1.
- (S)-3-Hydroxyoctanoyl-CoA <-> H2O + Trans-Oct-2-enoyl-CoA in the cytosol. 3-hydroxyacyl-CoA dehydratase (3-hydroxyoctanoyl-CoA) (EC 4.2.1.74), encoded by WP_015691550.1.
- Dodecanoyl-CoA (n-C12:0CoA) + FAD -> Trans-Dodec-2-enoyl-CoA + FADH2 in the cytosol. Acyl-CoA dehydrogenase (dodecanoyl-CoA) (EC 1.3.99.3), encoded by WP_015693844.1 or WP_015694325.1.
- (S)-3-Hydroxydodecanoyl-CoA <-> Trans-Dodec-2-enoyl-CoA + H2O in the cytosol. 3-hydroxyacyl-CoA dehydratase (3-hydroxydodecanoyl-CoA) (EC 4.2.1.74), encoded by WP_015691550.1.
- FAD + Tetradecanoyl-CoA (n-C14:0CoA) <-> FADH2 + Trans-Tetradec-2-enoyl-CoA in the cytosol. Acyl-CoA dehydrogenase (tetradecanoyl-CoA) (EC 1.3.99.3), encoded by WP_015693844.1 or WP_015694325.1.
- Tetradecenoyl-CoA (n-C14:1CoA) <-> Trans-Tetradec-2-enoyl-CoA in the cytosol. 3-cis-2-trans-enoyl-CoA isomerase (EC 5.3.3.8), encoded by WP_015691550.1 or WP_015693543.1.
- (S)-3-Hydroxytetradecanoyl-CoA <-> H2O + Trans-Tetradec-2-enoyl-CoA in the cytosol. 3-hydroxyacyl-CoA dehydratase (3-hydroxytetradecanoyl-CoA) (EC 4.2.1.74), encoded by WP_015691550.1.
- FAD + Stearoyl-CoA (n-C18:0CoA) <-> FADH2 + Trans-Octadec-2-enoyl-CoA in the cytosol. Acyl-CoA dehydrogenase (octadecanoyl-CoA), encoded by WP_015693844.1 or WP_015694325.1.
- Octadecenoyl-CoA (n-C18:1CoA) <-> Trans-Octadec-2-enoyl-CoA in the cytosol. 3-cis-2-trans-enoyl-CoA isomerase (EC 5.3.3.8), encoded by WP_015691550.1 or WP_015693543.1.
- (S)-3-Hydroxyoctadecanoyl-CoA <-> H2O + Trans-Octadec-2-enoyl-CoA in the cytosol. 3-hydroxyacyl-CoA dehydratase (3-hydroxyoctadecanoyl-CoA) (EC 4.2.1.134), encoded by WP_015691550.1.
- Hexadecenoyl-CoA (n-C16:1CoA) <-> Trans-Hexadec-2-enoyl-CoA in the cytosol. 3-cis-2-trans-enoyl-CoA isomerase (EC 5.3.3.8), encoded by WP_015691550.1 or WP_015693543.1.
- FAD + Palmitoyl-CoA (n-C16:0CoA) <-> FADH2 + Trans-Hexadec-2-enoyl-CoA in the cytosol. Acyl-CoA dehydrogenase (hexadecanoyl-CoA) (EC 1.3.99.3), encoded by WP_015693844.1 or WP_015694325.1.
- (S)-3-Hydroxyhexadecanoyl-CoA <-> H2O + Trans-Hexadec-2-enoyl-CoA in the cytosol. 3-hydroxyacyl-CoA dehydratase (3-hydroxyhexadecanoyl-CoA) (EC 4.2.1.74), encoded by WP_015691550.1.
- 2 Acetyl-CoA <-> Acetoacetyl-CoA + CoA in the cytosol. Acetyl-CoA C-acetyltransferase (EC 2.3.1.9), encoded by WP_014373112.1 or WP_015695536.1 or WP_050981158.1.
- Acetoacetyl-CoA + H+ + NADH <-> (S)-3-Hydroxybutanoyl-CoA + NAD+ in the cytosol. 3-hydroxyacyl-CoA dehydrogenase (acetoacetyl-CoA) (EC 1.1.1.35), encoded by WP_015693222.1.
- (S)-3-Hydroxybutanoyl-CoA + NAD+ -> Acetoacetyl-CoA + H+ + NADH in the cytosol. 3-hydroxyacyl-CoA dehydrogenase (acetoacetyl-CoA) (EC 1.1.1.35), encoded by WP_015693543.1.
- Acetyl-CoA + Butanoyl-CoA <-> 3-Oxohexanoyl-CoA + CoA in the cytosol. Acetyl-CoA C-acyltransferase (butanoyl-CoA) (r) (EC 2.3.1.9), encoded by WP_014373112.1 or WP_015692823.1 or WP_050981158.1.
- 3-Oxohexanoyl-CoA + H+ + NADH <-> (S)-3-Hydroxyhexanoyl-CoA + NAD+ in the cytosol. 3-hydroxyacyl-CoA dehydrogenase (3-oxohexanoyl-CoA) (EC 1.1.1.35), encoded by WP_015693222.1 or WP_041329635.1.
- (S)-3-Hydroxyhexanoyl-CoA + NAD+ -> 3-Oxohexanoyl-CoA + H+ + NADH in the cytosol. 3-hydroxyacyl-CoA dehydrogenase (3-oxohexanoyl-CoA) (EC 1.1.1.35), encoded by WP_015693543.1.
- Acetyl-CoA + Hexanoyl-CoA (n-C6:0CoA) <-> 3-Oxooctanoyl-CoA + CoA in the cytosol. Acetyl-CoA C-acyltransferase (hexanoyl-CoA) (r) (EC 2.3.1.9), encoded by WP_014373112.1 or WP_015692823.1 or WP_050981158.1.
- 3-Oxooctanoyl-CoA + H+ + NADH <-> (S)-3-Hydroxyoctanoyl-CoA + NAD+ in the cytosol. 3-hydroxyacyl-CoA dehydrogenase (3-oxooctanoyl-CoA) (EC 1.1.1.35), encoded by WP_015693222.1 or WP_041329635.1.
- (S)-3-Hydroxyoctanoyl-CoA + NAD+ -> 3-Oxooctanoyl-CoA + H+ + NADH in the cytosol. 3-hydroxyacyl-CoA dehydrogenase (3-oxooctanoyl-CoA) (EC 1.1.1.35), encoded by WP_015693543.1.
- Acetyl-CoA + Octanoyl-CoA (n-C8:0CoA) <-> 3-Oxodecanoyl-CoA + CoA in the cytosol. Acetyl-CoA C-acyltransferase (octanoyl-CoA) (r) (EC 2.3.1.9), encoded by WP_014373112.1 or WP_015692823.1 or WP_050981158.1.
- 3-Oxodecanoyl-CoA + H+ + NADH <-> (S)-3-Hydroxydecanoyl-CoA + NAD+ in the cytosol. 3-hydroxyacyl-CoA dehydrogenase (3-oxodecanoyl-CoA) (EC 1.1.1.35), encoded by WP_015693222.1 or WP_041329635.1.
- (S)-3-Hydroxydecanoyl-CoA <-> Trans-Dec-2-enoyl-CoA + H2O in the cytosol. 3-hydroxyacyl-CoA dehydratase (3-hydroxydecanoyl-CoA) (EC 4.2.1.74), encoded by WP_015691550.1.
- Decanoyl-CoA (n-C10:0CoA) + FAD <-> Trans-Dec-2-enoyl-CoA + FADH2 in the cytosol. Acyl-CoA dehydrogenase (decanoyl-CoA) (EC 1.3.99.3), encoded by WP_015693844.1 or WP_015694325.1.
- (S)-3-Hydroxydecanoyl-CoA + NAD+ -> 3-Oxodecanoyl-CoA + H+ + NADH in the cytosol. 3-hydroxyacyl-CoA dehydrogenase (3-oxodecanoyl-CoA) (EC 1.1.1.35), encoded by WP_015693543.1.
- 3-Oxododecanoyl-CoA + CoA -> Acetyl-CoA + Decanoyl-CoA (n-C10:0CoA) in the cytosol. Acetyl-CoA C-acyltransferase (decanoyl-CoA) (r) (EC 2.3.1.9), encoded by WP_014373112.1 or WP_050981158.1.
- Acetyl-CoA + Dodecanoyl-CoA (n-C12:0CoA) <-> 3-Oxotetradecanoyl-CoA + CoA in the cytosol. Acetyl-CoA C-acyltransferase (dodecanoyl-CoA) (r) (EC 2.3.1.9), encoded by WP_014373112.1 or WP_050981158.1.
- 3-Oxotetradecanoyl-CoA + H+ + NADH <-> (S)-3-Hydroxytetradecanoyl-CoA + NAD+ in the cytosol. 3-hydroxyacyl-CoA dehydrogenase (3-oxotetradecanoyl-CoA) (EC 1.1.1.35), encoded by WP_015693222.1 or WP_041329635.1.
- (S)-3-Hydroxytetradecanoyl-CoA + NAD+ -> 3-Oxotetradecanoyl-CoA + H+ + NADH in the cytosol. 3-hydroxyacyl-CoA dehydrogenase (3-oxotetradecanoyl-CoA) (EC 1.1.1.35), encoded by WP_015693543.1.
- Acetyl-CoA + Tetradecanoyl-CoA (n-C14:0CoA) <-> 3-Oxohexadecanoyl-CoA + CoA in the cytosol. Acetyl-CoA C-acyltransferase (tetradecanoyl-CoA) (r) (EC 2.3.1.9), encoded by WP_014373112.1 or WP_015692823.1 or WP_050981158.1.
- 3-Oxohexadecanoyl-CoA + H+ + NADH <-> (S)-3-Hydroxyhexadecanoyl-CoA + NAD+ in the cytosol. 3-hydroxyacyl-CoA dehydrogenase (3-oxohexadecanoyl-CoA) (EC 1.1.1.35), encoded by WP_015693222.1 or WP_041329635.1.
- (S)-3-Hydroxyhexadecanoyl-CoA + NAD+ -> 3-Oxohexadecanoyl-CoA + H+ + NADH in the cytosol. 3-hydroxyacyl-CoA dehydrogenase (3-oxohexadecanoyl-CoA) (EC 1.1.1.35), encoded by WP_015693543.1.
- 3-Oxooctadecanoyl-CoA + CoA <-> Acetyl-CoA + Palmitoyl-CoA (n-C16:0CoA) in the cytosol. Acetyl-CoA acyltransferase (hexadecanoyl-CoA), (r), encoded by WP_014373112.1 or WP_050981158.1.
- Acetyl-CoA + ATP + Bicarbonate -> ADP + H+ + Malonyl-CoA + Phosphate in the cytosol. Acetyl-CoA carboxylase (EC 6.4.1.2), encoded by (WP_014373631.1 and WP_015692973.1 and WP_015692974.1 and WP_015693686.1) or (WP_014373631.1 and WP_015692973.1 and WP_015693686.1 and WP_015694075.1).
- Acyl carrier protein + Malonyl-CoA <-> CoA + Malonyl-[acyl-carrier protein] in the cytosol. Malonyl-CoA-ACP transacylase (EC 2.3.1.86), encoded by WP_014373337.1.
- Acetyl-ACP + H+ + Malonyl-[acyl-carrier protein] -> Acyl carrier protein + Acetoacetyl-ACP + CO2 in the cytosol. Beta-ketoacyl-ACP synthase (EC 2.3.1.86), encoded by WP_015691773.1 or WP_015692850.1 or WP_015693085.1 or (WP_015692850.1 and WP_015693294.1).
- Acyl carrier protein + Acetyl-CoA <-> Acetyl-ACP + CoA in the cytosol. Acetyl-CoA ACP transacylase (EC 2.3.1.86), encoded by WP_015691773.1 or WP_015692850.1 or WP_015693085.1 or WP_015693294.1 or (WP_015692851.1 and WP_015693085.1).
- Acetyl-CoA + H+ + Malonyl-[acyl-carrier protein] -> Acetoacetyl-ACP + CO2 + CoA in the cytosol. Beta-ketoacyl-ACP synthase (2) (EC 2.3.1.180), encoded by WP_015692850.1 or WP_015693085.1 or (WP_015692850.1 and WP_015693294.1).
- Dodecanoyl-ACP (n-C12:0ACP) + 2 H+ + Malonyl-[acyl-carrier protein] + NADPH -> (R)-3-Hydroxytetradecanoyl-[acyl-carrier protein] + Acyl carrier protein + CO2 + NADP+ in the cytosol. 3-hydroxy-myristoyl-ACP synthesis, encoded by (WP_015692850.1 and WP_015693225.1 and WP_015693294.1) or (WP_015692850.1 and WP_015693294.1 and WP_015693881.1).
- H+ + Malonyl-[acyl-carrier protein] -> Acetyl-ACP + CO2 in the cytosol. Malonyl-ACP decarboxylase (EC 4.1.1.87), encoded by WP_015691773.1 or WP_015692850.1 or WP_015693085.1.
- 3-Oxododecanoyl-CoA + H+ + NADH <-> (S)-3-Hydroxydodecanoyl-CoA + NAD+ in the cytosol. 3-hydroxyacyl-CoA dehydrogenase (3-oxododecanoyl-CoA) (EC 1.1.1.35), encoded by WP_015693222.1 or WP_041329635.1.
- (S)-3-Hydroxydodecanoyl-CoA + NAD+ -> 3-Oxododecanoyl-CoA + H+ + NADH in the cytosol. 3-hydroxyacyl-CoA dehydrogenase (3-oxododecanoyl-CoA) (EC 1.1.1.35), encoded by WP_015693543.1.
- 3-Oxooctadecanoyl-CoA + H+ + NADH <-> (S)-3-Hydroxyoctadecanoyl-CoA + NAD+ in the cytosol. 3-hydroxyacyl-CoA dehydrogenase (3-oxooctadecanoyl-CoA), peroxisomal (EC 1.1.1.35), encoded by WP_015693222.1.
- (S)-3-Hydroxyoctadecanoyl-CoA + NAD+ -> 3-Oxooctadecanoyl-CoA + H+ + NADH in the cytosol. 3-hydroxyacyl-CoA dehydrogenase (3-oxooctadecanoyl-CoA) (EC 1.1.1.35), encoded by WP_015693543.1.